A KEGG organism pathway
Organism: Streptococcus agalactiae NEM316 (serotype III) (Prokaryotes > Bacteria > Bacilli > Streptococcus)
Genes are placed on KEGG's reference pathway by orthology. The organism may not use every step.

Reactions:
* 1-Acyl-sn-glycerol 3-phosphate => Phosphatidate. Phosphatidate + CoA <=> 1-Acyl-sn-glycerol 3-phosphate + Acyl-CoA (R02241, EC 2.3.1.51). Catalysed by 1-acyl-sn-glycerol-3-phosphate acyltransferase: gbs0800.
* Glycerol => sn-Glycerol 3-phosphate. ATP + Glycerol <=> ADP + sn-Glycerol 3-phosphate (R00847, EC 2.7.1.30). Catalysed by glycerol kinase: glpK.
* Acyl phosphate + sn-Glycerol 3-phosphate => 1-Acyl-sn-glycerol 3-phosphate. Acyl phosphate + sn-Glycerol 3-phosphate <=> 1-Acyl-sn-glycerol 3-phosphate + Orthophosphate (R12241, EC 2.3.1.275). Catalysed by acyl phosphate:glycerol-3-phosphate acyltransferase: gbs1230.
* 1,2-Diacyl-sn-glycerol => Phosphatidate. ATP + 1,2-Diacyl-sn-glycerol <=> ADP + Phosphatidate (R02240, EC 2.7.1.107). Catalysed by diacylglycerol kinase (ATP): gbs0869.
* Diglucosyldiacylglycerol => Glycerophosphoglycoglycerolipid. Phosphatidylglycerol + Diglucosyldiacylglycerol <=> 1,2-Diacyl-sn-glycerol + Glycerophosphoglycoglycerolipid (R05081, EC 2.7.8.20). Catalysed by lipoteichoic acid synthase: gbs1451.
* 1,2-Diacyl-sn-glycerol => 1,2-Diacyl-3-alpha-D-glucosyl-sn-glycerol. UDP-glucose + 1,2-Diacyl-sn-glycerol <=> UDP + 1,2-Diacyl-3-alpha-D-glucosyl-sn-glycerol (R10850, EC 2.4.1.337). Catalysed by 1,2-diacylglycerol 3-alpha-glucosyltransferase: gbs0683.
* 1,2-Diacyl-3-alpha-D-glucosyl-sn-glycerol => alpha-Kojibiosyldiacylglycerol. UDP-glucose + 1,2-Diacyl-3-alpha-D-glucosyl-sn-glycerol <=> UDP + alpha-Kojibiosyldiacylglycerol (R05164, EC 2.4.1.208). Catalysed by 1,2-diacylglycerol-3-alpha-glucose alpha-1,2-glucosyltransferase: gbs0682.
* alpha-Kojibiosyldiacylglycerol => Glycerophosphoglycoglycerolipid. Phosphatidylglycerol + alpha-Kojibiosyldiacylglycerol <=> 1,2-Diacyl-sn-glycerol + Glycerophosphoglycoglycerolipid (R10849, EC 2.7.8.20). Catalysed by lipoteichoic acid synthase: gbs1451.
* Glycerol <=> Glycerone. Glycerol + NAD+ <=> Glycerone + NADH + H+ (R01034, EC 1.1.1.6). Catalysed by glycerol dehydrogenase: gbs0321.
* Glycerone => Glycerone phosphate. Phosphoenolpyruvate + Glycerone <=> Pyruvate + Glycerone phosphate (R01012, EC 2.7.1.121). Catalysed by phosphoenolpyruvate---glycerone phosphotransferase subunit DhaK: gbs1694; phosphoenolpyruvate---glycerone phosphotransferase subunit DhaL: gbs1695; phosphoenolpyruvate---glycerone phosphotransferase subunit DhaM: gbs1696.
* D-Glycerate => 2-Phospho-D-glycerate. D-Glycerate + ATP <=> 2-Phospho-D-glycerate + ADP (R08572, EC 2.7.1.165). Catalysed by glycerate 2-kinase: gbs0813.
* Acyl-[acyl-carrier protein] => Acyl phosphate. Acyl-[acyl-carrier protein] + Orthophosphate <=> Acyl phosphate + Acyl-carrier protein (R12240, EC 2.3.1.274). Catalysed by phosphate acyltransferase: gbs0021.

Compounds on the reference map, across all species:
UDP-glucose; Acyl-CoA; sn-Glycerol 3-phosphate; D-Glucose 1-phosphate; Glycerone phosphate; Glycerol; Fatty acid; Acyl-[acyl-carrier protein]; Glycerone; 3-Phospho-D-glycerate; D-Glycerate; Phosphatidate; Triacylglycerol; D-Glyceraldehyde; 2-Phospho-D-glycerate; 1,2-Diacyl-sn-glycerol; 1-Acyl-sn-glycerol 3-phosphate; 3-Hydroxypropanal; 1-Acylglycerol; Acyl phosphate; Propane-1,3-diol; 1,2-Diacyl-3-beta-D-galactosyl-sn-glycerol; 3-D-Glucosyl-1,2-diacylglycerol; 2-Acyl-3-O-(beta-D-galactosyl)-sn-glycerol; 1,2-Diacyl-3-[3-(alpha-D-N-acetylneuraminyl)-beta-D-galactosyl]-sn-glycerol; 3-beta-D-Galactosyl-sn-glycerol; Digalactosyl-diacylglycerol; Acyl1-monogalactosyl-diacylglycerol; Diglucosyldiacylglycerol; Glycerophosphoglycoglycerolipid; Lipoteichoic acid; 1,2-Diacyl-3-alpha-D-glucosyl-sn-glycerol; alpha-Kojibiosyldiacylglycerol; UDP-6-sulfoquinovose; Sulfoquinovosyldiacylglycerol; Glycerophosphoglycoglycerolipid; Lipoteichoic acid; 1,2-Diacyl-3-O-[beta-D-galactosyl-(1->6)-beta-D-galactosyl]-sn-glycerol

This pathway is Glycerolipid metabolism - Streptococcus agalactiae NEM316 (serotype III).
KEGG pathway san00561
Class: Metabolism > Lipid metabolism

Related pathways:
* Glycolysis / Gluconeogenesis; Fatty acid degradation; Glycerophospholipid metabolism
